A KEGG organism pathway
Organism: Bradyrhizobium brasilense CB627 (Prokaryotes > Bacteria > Alphaproteobacteria > Bradyrhizobium)
The steps and any description are KEGG's general ones. This genome's genes are matched to them by orthology.

Reactions:
- Phosphoenolpyruvate <=> 3-Phosphonopyruvate (R00661, EC 5.4.2.9). Catalysed by phosphoenolpyruvate phosphomutase: aepX (QA636_34260).
- Phosphonoacetaldehyde => Phosphonoacetate. Phosphonoacetaldehyde + NAD+ + H2O <=> Phosphonoacetate + NADH + H+ (R04251, EC 1.2.1.-). Catalysed by phosphonoacetaldehyde dehydrogenase: phnY (QA636_20005).
- Phosphonoacetate => Acetate. Phosphonoacetate + H2O <=> Acetate + Orthophosphate (R00318, EC 3.11.1.2). Catalysed by phosphonoacetate hydrolase: phnA (QA636_20000).
- Methylphosphonate => alpha-D-Ribose 1-methylphosphonate 5-triphosphate. ATP + Methylphosphonate <=> alpha-D-Ribose 1-methylphosphonate 5-triphosphate + Adenine (R10185, EC 2.7.8.37). Catalysed by alpha-D-ribose 1-methylphosphonate 5-triphosphate synthase subunit PhnL: phnL (QA636_32525); alpha-D-ribose 1-methylphosphonate 5-triphosphate synthase subunit PhnI: QA636_32540; alpha-D-ribose 1-methylphosphonate 5-triphosphate synthase subunit PhnH: phnH (QA636_32545); alpha-D-ribose 1-methylphosphonate 5-triphosphate synthase subunit PhnG: phnG (QA636_32550).
- alpha-D-Ribose 1-methylphosphonate 5-triphosphate => alpha-D-Ribose 1-methylphosphonate 5-phosphate. alpha-D-Ribose 1-methylphosphonate 5-triphosphate + H2O <=> alpha-D-Ribose 1-methylphosphonate 5-phosphate + Diphosphate (R10186, EC 3.6.1.63). Catalysed by alpha-D-ribose 1-methylphosphonate 5-triphosphate diphosphatase: QA636_32520, QA636_32595.
- alpha-D-Ribose 1-methylphosphonate 5-phosphate => Methane + alpha-D-Ribose 1,2-cyclic phosphate 5-phosphate. alpha-D-Ribose 1-methylphosphonate 5-phosphate + S-Adenosyl-L-methionine + Reduced acceptor <=> alpha-D-Ribose 1,2-cyclic phosphate 5-phosphate + Methane + L-Methionine + 5'-Deoxyadenosine + Acceptor (R10204, EC 4.7.1.1). Catalysed by alpha-D-ribose 1-methylphosphonate 5-phosphate C-P lyase: QA636_32535.
- alpha-D-Ribose 1,2-cyclic phosphate 5-phosphate => D-Ribose 1,5-bisphosphate. alpha-D-Ribose 1,2-cyclic phosphate 5-phosphate + H2O <=> D-Ribose 1,5-bisphosphate (R10205, EC 3.1.4.55). Catalysed by phosphoribosyl 1,2-cyclic phosphate phosphodiesterase: QA636_22600.

The pathway described above: Phosphonate and phosphinate metabolism - Bradyrhizobium brasilense CB627
KEGG pathway bbra00440
Class: Metabolism > Metabolism of other amino acids
